A KEGG organism pathway
Organism: Tateyamaria omphalii (Prokaryotes > Bacteria > Alphaproteobacteria > Tateyamaria)
The steps and any description are KEGG's general ones. This genome's genes are matched to them by orthology.

[Reaction sequence 1 (genes listed for only part of it)]
1. UDP-N-acetyl-alpha-D-glucosamine => UDP-3-O-(3-hydroxytetradecanoyl)-N-acetylglucosamine. (3R)-3-Hydroxytetradecanoyl-[acyl-carrier protein] + UDP-N-acetyl-alpha-D-glucosamine <=> Acyl-carrier protein + UDP-3-O-(3-hydroxytetradecanoyl)-N-acetylglucosamine (R04567, EC 2.3.1.129). Catalysed by UDP-N-acetylglucosamine acyltransferase: BWR18_06180.
2. UDP-3-O-(3-hydroxytetradecanoyl)-N-acetylglucosamine => UDP-3-O-(3-hydroxytetradecanoyl)-D-glucosamine. UDP-3-O-(3-hydroxytetradecanoyl)-N-acetylglucosamine + H2O <=> UDP-3-O-(3-hydroxytetradecanoyl)-D-glucosamine + Acetate (R04587, EC 3.5.1.108). Catalysed by UDP-3-O-[3-hydroxymyristoyl] N-acetylglucosamine deacetylase: BWR18_09160.
3. UDP-3-O-(3-hydroxytetradecanoyl)-D-glucosamine => UDP-2,3-bis(3-hydroxytetradecanoyl)glucosamine. UDP-3-O-(3-hydroxytetradecanoyl)-D-glucosamine + (3R)-3-Hydroxytetradecanoyl-[acyl-carrier protein] <=> UDP-2,3-bis(3-hydroxytetradecanoyl)glucosamine + Acyl-carrier protein (R04550, EC 2.3.1.191). Catalysed by UDP-3-O-[3-hydroxymyristoyl] glucosamine N-acyltransferase: BWR18_07365.
4. UDP-2,3-bis(3-hydroxytetradecanoyl)glucosamine => Lipid X. UDP-2,3-bis(3-hydroxytetradecanoyl)glucosamine + H2O <=> UMP + Lipid X (R04549, EC 3.6.1.54). Catalysed by UDP-2,3-diacylglucosamine hydrolase: BWR18_06185.
5. UDP-2,3-bis(3-hydroxytetradecanoyl)glucosamine + Lipid X => Lipid A disaccharide. UDP-2,3-bis(3-hydroxytetradecanoyl)glucosamine + Lipid X <=> UDP + Lipid A disaccharide (R04606, EC 2.4.1.182). Catalysed by lipid-A-disaccharide synthase: BWR18_06190.
6. Lipid A disaccharide => 2,3,2'3'-Tetrakis(3-hydroxytetradecanoyl)-D-glucosaminyl-1,6-beta-D-glucosamine 1,4'-bisphosphate. ATP + Lipid A disaccharide <=> ADP + 2,3,2'3'-Tetrakis(3-hydroxytetradecanoyl)-D-glucosaminyl-1,6-beta-D-glucosamine 1,4'-bisphosphate (R04657, EC 2.7.1.130). Catalysed by tetraacyldisaccharide 4'-kinase: BWR18_15825.
7. 2,3,2'3'-Tetrakis(3-hydroxytetradecanoyl)-D-glucosaminyl-1,6-beta-D-glucosamine 1,4'-bisphosphate => 3-Deoxy-D-manno-octulosonyl-lipid IV(A). 2,3,2'3'-Tetrakis(3-hydroxytetradecanoyl)-D-glucosaminyl-1,6-beta-D-glucosamine 1,4'-bisphosphate + CMP-3-deoxy-D-manno-octulosonate <=> 3-Deoxy-D-manno-octulosonyl-lipid IV(A) + CMP (R04658, EC 2.4.99.12). Catalysed by 3-deoxy-D-manno-octulosonic-acid transferase: BWR18_08895, BWR18_15820.
8. 3-Deoxy-D-manno-octulosonyl-lipid IV(A) => KDO2-lipid IVA. 3-Deoxy-D-manno-octulosonyl-lipid IV(A) + CMP-3-deoxy-D-manno-octulosonate <=> KDO2-lipid IVA + CMP (R05074, EC 2.4.99.13). Catalysed by 3-deoxy-D-manno-octulosonic-acid transferase: BWR18_08895, BWR18_15820.
9. KDO2-lipid IVA => Lauroyl-KDO2-lipid IV(A). Dodecanoyl-[acyl-carrier protein] + KDO2-lipid IVA <=> Lauroyl-KDO2-lipid IV(A) + Acyl-carrier protein (R05146, EC 2.3.1.241). Catalysed by Kdo2-lipid IVA lauroyltransferase/acyltransferase: BWR18_02190.
10. Lauroyl-KDO2-lipid IV(A) => KDO2-lipid A. Reaction R05075. No gene is listed for this step.

[Further reactions]
* Lipid IVB => Deacyl-lipid IVB. Lipid IVB + H2O <=> Deacyl-lipid IVB + (R)-3-Hydroxymyristic acid (R12198, EC 3.1.1.-). Catalysed by lipid A 3-O-deacylase: BWR18_03605.
* 2,3,2'3'-Tetrakis(3-hydroxytetradecanoyl)-D-glucosaminyl-1,6-beta-D-glucosamine 1,4'-bisphosphate => Deacyl-lipid IVA. 2,3,2'3'-Tetrakis(3-hydroxytetradecanoyl)-D-glucosaminyl-1,6-beta-D-glucosamine 1,4'-bisphosphate + H2O <=> Deacyl-lipid IVA + (R)-3-Hydroxymyristic acid (R12199, EC 3.1.1.-). Catalysed by lipid A 3-O-deacylase: BWR18_03605.
* D-Arabinose 5-phosphate => 3-Deoxy-D-manno-octulosonate 8-phosphate. 3-Deoxy-D-manno-octulosonate 8-phosphate + Orthophosphate <=> Phosphoenolpyruvate + D-Arabinose 5-phosphate + H2O (R03254, EC 2.5.1.55). Catalysed by 2-dehydro-3-deoxyphosphooctonate aldolase (KDO 8-P synthase): BWR18_01280.
* 3-Deoxy-D-manno-octulosonate => CMP-3-deoxy-D-manno-octulosonate. CTP + 3-Deoxy-D-manno-octulosonate <=> Diphosphate + CMP-3-deoxy-D-manno-octulosonate (R03351, EC 2.7.7.38). Catalysed by 3-deoxy-manno-octulosonate cytidylyltransferase (CMP-KDO synthetase): BWR18_16855.
* Octadecanoyl-[acyl-carrier protein] + H. pylori KDO2-lipid IVA <=> Stearoyl-KDO2-lipid IVA + Acyl-carrier protein (R12193, EC 2.3.1.-). Catalysed by Kdo2-lipid IVA lauroyltransferase/acyltransferase: BWR18_02190.
* D-Arabinose 5-phosphate <=> D-Ribulose 5-phosphate (R01530, EC 5.3.1.13). Catalysed by arabinose-5-phosphate isomerase: BWR18_16920.
* 3-Deoxy-D-manno-octulosonyl-lipid IV(A) + CMP-3-deoxy-D-manno-octulosonate <=> Di[3-deoxy-D-manno-octulosonyl]-lipid IV(A) + CMP (R06285, EC 2.4.99.13). Catalysed by 3-deoxy-D-manno-octulosonic-acid transferase: BWR18_08895, BWR18_15820.

This pathway is Lipopolysaccharide biosynthesis - Tateyamaria omphalii.
KEGG pathway tom00540
Class: Metabolism > Glycan biosynthesis and metabolism
